Tetrahydrofolate interconversion in Pycnococcus provasolii

Class: One-carbon metabolism. Proteins placed by automatic annotation (unreviewed entries).

Member: glycine hydroxymethyltransferase (EC 2.1.2.1). Genes: PPROV_000486200 (A0A830HGV4), PPROV_000594000 (A0A830HJZ0), PPROV_000592200 (A0A830HN18)
  (6R)-5,10-methylene-5,6,7,8-tetrahydrofolate + glycine + H2O = (6S)-5,6,7,8-tetrahydrofolate + L-serine [RHEA:15481]
Member: methylenetetrahydrofolate dehydrogenase (NADP(+)) (EC 1.5.1.5); formate--tetrahydrofolate ligase (EC 6.3.4.3). Genes: PPROV_000284400 (A0A830HE58)
  (6R)-5,10-methylene-5,6,7,8-tetrahydrofolate + NADP(+) = (6R)-5,10-methenyltetrahydrofolate + NADPH [RHEA:22812]
  (6S)-5,6,7,8-tetrahydrofolate + formate + ATP = (6R)-10-formyltetrahydrofolate + ADP + phosphate [RHEA:20221]
